Phytohormone action > brassinosteroid > conjugation and degradation > steroid sulphotransferase
Lactuca sativa, MapMan bin assignment (PLAZA 5.0)

Identifier: 11.3.3.1
Parent bin: Phytohormone action > brassinosteroid > conjugation and degradation

Genes assigned to this bin (2):
- Lsat_1_v5_gn_1_97101
- Lsat_1_v5_gn_6_54961
